Organism: Natronococcus amylolyticus DSM 10524. Proteins placed by automatic annotation (unreviewed entries).

Sub-pathway: D-glyceraldehyde 3-phosphate and acetaldehyde from 2-deoxy-alpha-D-ribose 1-phosphate
Step 2 of 2: deoxyribose-phosphate aldolase (EC 4.1.2.4). Genes: deoC (C491_05031, L9XDB3)
  2-deoxy-D-ribose 5-phosphate = D-glyceraldehyde 3-phosphate + acetaldehyde [RHEA:12821]

Pathway: 2-deoxy-D-ribose 1-phosphate degradation (carbohydrate degradation) in Natronococcus amylolyticus DSM 10524.
